TCA cycle in Vaginimicrobium propionicum Marseille-P3275T

Genome GCF_900155645.1 (Actinomycetota); 9 of 16 orthologous groups present.

- GltA, Citrate synthase (COG0372; EC 2.3.3.16): CZ356_RS07070 (WP_231994851.1, 429 aa)
  oxaloacetate + acetyl-CoA + H2O = citrate + CoA + H(+)
- AcnA, Aconitase A (COG1048; EC 4.2.1.3): CZ356_RS03475 (WP_076388716.1, 891 aa)
  citrate = D-threo-isocitrate
- IcdM, Isocitrate dehydrogenase (COG2838; EC 1.1.1.42): CZ356_RS03185 (WP_076388645.1, 737 aa)
  D-threo-isocitrate + NADP(+) = 2-oxoglutarate + CO2 + NADPH
- LeuB, Isocitrate dehydrogenase (COG0473; EC 1.1.1.42): CZ356_RS00495 (WP_076387788.1, 345 aa)
  D-threo-isocitrate + NADP(+) = 2-oxoglutarate + CO2 + NADPH
- SucA, 2-oxoglutarate dehydrogenase complex, dehydrogenase (E1) component (COG0567; EC 1.2.4.2): CZ356_RS03490 (WP_083655359.1, 1169 aa)
  N(6)-[(R)-lipoyl]-L-lysyl-[protein] + 2-oxoglutarate + H(+) = N(6)-[(R)-S(8)-succinyldihydrolipoyl]-L-lysyl-[protein] + CO2
- SdhA, Succinate dehydrogenase, flavoprotein subunit (COG1053; EC 1.3.5.1): CZ356_RS00145 (WP_076387671.1, 669 aa), CZ356_RS00370 (WP_076387742.1, 463 aa), CZ356_RS05780 (WP_076389087.1, 662 aa)
  a quinone + succinate = fumarate + a quinol
- SdhB/FrdB, Succinate dehydrogenase, Fe-S protein subunit (COG0479; EC 1.3.5.1): CZ356_RS00150 (WP_076387673.1, 253 aa), CZ356_RS05775 (WP_076389086.1, 249 aa)
  a quinone + succinate = fumarate + a quinol
- FumC, Fumarase hydratase, class II (COG0114; EC 4.2.1.2): CZ356_RS08920 (WP_076389593.1, 469 aa)
  (S)-malate = fumarate + H2O
- Mdh, Malate dehydrogenase (COG0039; EC 1.1.1.37): CZ356_RS07390 (WP_076389330.1, 320 aa), CZ356_RS09170 (WP_076389638.1, 327 aa)
  (S)-malate + NAD(+) = oxaloacetate + NADH + H(+)
Not found in this genome: AcnB (COG1049), Icd (COG0538), SucD (COG0074), SucC (COG0045), TtdA (COG1951), FumA (COG1838), AllD (COG2055)
